L-ascorbate biosynthesis in Micromonospora zingiberis

Class: Cofactor biosynthesis. Proteins placed by automatic annotation (unreviewed entries).

Other members. Genes: E0H26_03380 (A0A4R0GSK1)
